Isoleucine, leucine, valine biosynthesis in Thermoactinomyces vulgaris 2H

Genome GCF_005886755.1 (Bacilli); 10 of 11 orthologous groups present.

- IlvA, Threonine deaminase (COG1171; EC 4.3.1.19): FA954_RS06380 (WP_121874238.1, 423 aa)
  L-threonine = 2-oxobutanoate + NH4(+)
- IlvB, Acetolactate synthase large subunit (COG0028; EC 2.2.1.6): FA954_RS10625 (WP_037993411.1, 580 aa), FA954_RS11025 (WP_037994388.1, 567 aa), FA954_RS13100 (WP_170151266.1, 537 aa)
  2 pyruvate + H(+) = (2S)-2-acetolactate + CO2
- IlvH, Acetolactate synthase small subunit (COG0440; EC 2.2.1.6): FA954_RS10620 (WP_037993408.1, 167 aa)
  2 pyruvate + H(+) = (2S)-2-acetolactate + CO2
- IlvC, Ketol-acid reductoisomerase (COG0059; EC 1.1.1.86): FA954_RS10615 (WP_037993406.1, 334 aa)
  (1) (2R)-2,3-dihydroxy-3-methylbutanoate + NADP(+) = (2S)-2-acetolactate + NADPH + H(+). (2) (2R,3R)-2,3-dihydroxy-3-methylpentanoate + NADP(+) = (S)-2-ethyl-2-hydroxy-3-oxobutanoate + NADPH + H(+)
- IlvD, Dihydroxyacid dehydratase (COG0129; EC 4.2.1.9): FA954_RS10630 (WP_037993412.1, 556 aa)
  (2R)-2,3-dihydroxy-3-methylbutanoate = 3-methyl-2-oxobutanoate + H2O
- LeuA, Isopropylmalate synthase (COG0119; EC 2.3.3.13): FA954_RS05810 (WP_037994992.1, 309 aa), FA954_RS10610 (WP_049719798.1, 516 aa)
  3-methyl-2-oxobutanoate + acetyl-CoA + H2O = (2S)-2-isopropylmalate + CoA + H(+)
- LeuC, 3-isopropylmalate dehydratase large subunit (COG0065; EC 4.2.1.33): FA954_RS03955 (WP_138614883.1, 479 aa)
  (2R,3S)-3-isopropylmalate = (2S)-2-isopropylmalate
- LeuD, 3-isopropylmalate dehydratase small subunit (COG0066; EC 4.2.1.33): FA954_RS03950 (WP_121874148.1, 202 aa)
  (2R,3S)-3-isopropylmalate = (2S)-2-isopropylmalate
- IlvE, Branched-chain amino acid aminotransferase (COG0115; EC 2.6.1.42): FA954_RS09135 (WP_037993905.1, 281 aa), FA954_RS09385 (WP_037994051.1, 294 aa)
  L-leucine + 2-oxoglutarate = 4-methyl-2-oxopentanoate + L-glutamate
- AspB, Alanine aminotransferase (COG0436; EC 2.6.1.2): FA954_RS04960 (WP_037994612.1, 390 aa), FA954_RS08055 (WP_037995379.1, 397 aa)
  L-alanine + 2-oxoglutarate = pyruvate + L-glutamate
Not found in this genome: TyrB (COG1448)
